Organism: Salix purpurea
Source: PlantRegMap
Method: promoter scan with the factor's binding motif, no further support

Genes with the motif in their promoter (823):
SapurV1A.0598s0040 SapurV1A.4266s0020 SapurV1A.1038s0070 SapurV1A.0023s0850 SapurV1A.1757s0010 SapurV1A.0937s0040 SapurV1A.0773s0090 SapurV1A.0013s0050 SapurV1A.0061s0710 SapurV1A.2498s0010 SapurV1A.1034s0090 SapurV1A.0017s0950 SapurV1A.0179s0150 SapurV1A.1152s0120 SapurV1A.0301s0010 SapurV1A.0371s0330 SapurV1A.0019s0570 SapurV1A.0112s0040 SapurV1A.0858s0060 SapurV1A.0386s0150 SapurV1A.0067s0330 SapurV1A.1638s0060 SapurV1A.2688s0010 SapurV1A.0005s0370 SapurV1A.0014s0520
SapurV1A.2489s0020 SapurV1A.2169s0020 SapurV1A.0482s0160 SapurV1A.0154s0330 SapurV1A.0198s0080 SapurV1A.0004s0320 SapurV1A.0230s0050 SapurV1A.0015s0630 SapurV1A.0194s0260 SapurV1A.2896s0020 SapurV1A.0142s0410 SapurV1A.1686s0040 SapurV1A.1286s0080 SapurV1A.2163s0030 SapurV1A.0662s0190 SapurV1A.0298s0080 SapurV1A.0237s0070 SapurV1A.0122s0150 SapurV1A.1212s0160 SapurV1A.0072s0400 SapurV1A.0414s0040 SapurV1A.1657s0060 SapurV1A.0272s0260 SapurV1A.0003s0610 SapurV1A.0119s0500
SapurV1A.0646s0030 SapurV1A.1176s0210 SapurV1A.0005s0210 SapurV1A.0184s0190 SapurV1A.0423s0070 SapurV1A.1410s0060 SapurV1A.0209s0310 SapurV1A.5118s0010 SapurV1A.0345s0290 SapurV1A.0109s0220 SapurV1A.0449s0160 SapurV1A.0098s0490 SapurV1A.1217s0050 SapurV1A.0190s0070 SapurV1A.0077s0380 SapurV1A.0739s0190 SapurV1A.0369s0210 SapurV1A.0153s0630 SapurV1A.0263s0030 SapurV1A.0250s0370 SapurV1A.0025s0380 SapurV1A.1363s0050 SapurV1A.2079s0010 SapurV1A.0837s0050 SapurV1A.0015s0860
SapurV1A.0138s0140 SapurV1A.0649s0040 SapurV1A.0098s0130 SapurV1A.0692s0010 SapurV1A.0031s0220 SapurV1A.0770s0070 SapurV1A.0905s0030 SapurV1A.0484s0050 SapurV1A.1430s0050 SapurV1A.4265s0010 SapurV1A.0115s0120 SapurV1A.0088s0200 SapurV1A.0139s0340 SapurV1A.0478s0110 SapurV1A.2187s0020 SapurV1A.0511s0170 SapurV1A.0125s0200 SapurV1A.1461s0060 SapurV1A.1095s0060 SapurV1A.0259s0230 SapurV1A.0561s0270 SapurV1A.0485s0180 SapurV1A.0855s0090 SapurV1A.0670s0180 SapurV1A.0014s0220
SapurV1A.0159s0310 SapurV1A.1506s0040 SapurV1A.1213s0030 SapurV1A.0341s0150 SapurV1A.1567s0020 SapurV1A.1294s0020 SapurV1A.2098s0030 SapurV1A.0779s0020 SapurV1A.0174s0150 SapurV1A.0051s0320 SapurV1A.2098s0010 SapurV1A.3254s0020 SapurV1A.0303s0060 SapurV1A.0082s0490 SapurV1A.0226s0280 SapurV1A.0451s0080 SapurV1A.0294s0240 SapurV1A.0154s0070 SapurV1A.0366s0040 SapurV1A.0459s0090 SapurV1A.0149s0430 SapurV1A.0511s0140 SapurV1A.0006s1530 SapurV1A.0027s0080 SapurV1A.0708s0150
SapurV1A.0008s0690 SapurV1A.0206s0320 SapurV1A.0173s0240 SapurV1A.3339s0010 SapurV1A.2199s0050 SapurV1A.1895s0020 SapurV1A.0963s0030 SapurV1A.0213s0330 SapurV1A.0537s0070 SapurV1A.0033s0240 SapurV1A.0036s0480 SapurV1A.0368s0300 SapurV1A.0001s1020 SapurV1A.0245s0030 SapurV1A.0292s0240 SapurV1A.0011s0510 SapurV1A.0017s0910 SapurV1A.0204s0220 SapurV1A.0034s0110 SapurV1A.0015s0620 SapurV1A.0527s0010 SapurV1A.0326s0450 SapurV1A.0326s0180 SapurV1A.1970s0010 SapurV1A.1596s0060
SapurV1A.0111s0260 SapurV1A.0019s1130 SapurV1A.0770s0130 SapurV1A.1590s0040 SapurV1A.0789s0060 SapurV1A.0647s0180 SapurV1A.0176s0540 SapurV1A.5603s0010 SapurV1A.0369s0020 SapurV1A.0179s0210 SapurV1A.0298s0020 SapurV1A.0001s1760 SapurV1A.0001s2570 SapurV1A.1096s0020 SapurV1A.0400s0100 SapurV1A.5012s0020 SapurV1A.0167s0110 SapurV1A.0704s0070 SapurV1A.0083s0370 SapurV1A.0173s0010 SapurV1A.0272s0250 SapurV1A.0052s0420 SapurV1A.0332s0060 SapurV1A.0444s0110 SapurV1A.0317s0310
SapurV1A.0056s0310 SapurV1A.1353s0010 SapurV1A.0384s0210 SapurV1A.0904s0030 SapurV1A.0187s0310 SapurV1A.0036s0570 SapurV1A.3282s0020 SapurV1A.0806s0150 SapurV1A.1070s0020 SapurV1A.0069s0080 SapurV1A.0171s0260 SapurV1A.0243s0040 SapurV1A.0665s0010 SapurV1A.0019s0650 SapurV1A.0643s0030 SapurV1A.5766s0020 SapurV1A.0657s0180 SapurV1A.1529s0010 SapurV1A.0187s0090 SapurV1A.1065s0060 SapurV1A.0089s0370 SapurV1A.0017s0230 SapurV1A.0149s0220 SapurV1A.0635s0150 SapurV1A.0158s0250
SapurV1A.0656s0090 SapurV1A.0126s0190 SapurV1A.1361s0070 SapurV1A.1262s0010 SapurV1A.0017s0900 SapurV1A.0260s0270 SapurV1A.3109s0030 SapurV1A.0706s0230 SapurV1A.0001s0540 SapurV1A.0288s0200 SapurV1A.0072s0630 SapurV1A.1070s0150 SapurV1A.2004s0040 SapurV1A.0344s0240 SapurV1A.0588s0220 SapurV1A.1388s0020 SapurV1A.4952s0010 SapurV1A.0076s0210 SapurV1A.0113s0350 SapurV1A.2986s0020 SapurV1A.0060s0750 SapurV1A.0002s0500 SapurV1A.0595s0100 SapurV1A.0004s0040 SapurV1A.0596s0140
SapurV1A.1659s0030 SapurV1A.0377s0100 SapurV1A.0182s0280 SapurV1A.0014s0200 SapurV1A.1119s0030 SapurV1A.0059s0250 SapurV1A.0061s0070 SapurV1A.4603s0010 SapurV1A.5911s0010 SapurV1A.0092s0380 SapurV1A.3627s0010 SapurV1A.0989s0010 SapurV1A.0326s0220 SapurV1A.0311s0100 SapurV1A.0375s0030 SapurV1A.0056s0640 SapurV1A.1148s0020 SapurV1A.1043s0100 SapurV1A.0728s0130 SapurV1A.0001s2910 SapurV1A.0266s0090 SapurV1A.0047s0350 SapurV1A.0165s0220 SapurV1A.1376s0020 SapurV1A.0406s0100
SapurV1A.0470s0200 SapurV1A.0021s0620 SapurV1A.1023s0090 SapurV1A.1172s0090 SapurV1A.0210s0230 SapurV1A.0099s0260 SapurV1A.1480s0090 SapurV1A.2171s0020 SapurV1A.0024s0320 SapurV1A.0025s0820 SapurV1A.1942s0030 SapurV1A.0214s0050 SapurV1A.0744s0080 SapurV1A.2554s0030 SapurV1A.0168s0500 SapurV1A.0535s0050 SapurV1A.0280s0290 SapurV1A.3180s0010 SapurV1A.0325s0220 SapurV1A.0016s0210 SapurV1A.1617s0090 SapurV1A.1361s0040 SapurV1A.0073s0030 SapurV1A.0093s0610 SapurV1A.0058s0540
SapurV1A.3101s0030 SapurV1A.2893s0010 SapurV1A.1430s0090 SapurV1A.0353s0190 SapurV1A.0041s0600 SapurV1A.0220s0420 SapurV1A.0465s0010 SapurV1A.0186s0470 SapurV1A.0189s0320 SapurV1A.0163s0040 SapurV1A.1648s0050 SapurV1A.0609s0030 SapurV1A.1856s0040 SapurV1A.1611s0010 SapurV1A.0252s0280 SapurV1A.1079s0030 SapurV1A.0009s1110 SapurV1A.0902s0080 SapurV1A.2228s0010 SapurV1A.0423s0080 SapurV1A.0818s0050 SapurV1A.1014s0030 SapurV1A.0067s0200 SapurV1A.0047s0330 SapurV1A.2129s0030
SapurV1A.0282s0060 SapurV1A.0294s0360 SapurV1A.0574s0020 SapurV1A.1143s0020 SapurV1A.0418s0160 SapurV1A.0374s0230 SapurV1A.0754s0030 SapurV1A.0036s0870 SapurV1A.0013s1020 SapurV1A.0699s0130 SapurV1A.0029s0840 SapurV1A.0057s0320 SapurV1A.0327s0140 SapurV1A.0041s0320 SapurV1A.0783s0180 SapurV1A.0483s0070 SapurV1A.0615s0110 SapurV1A.1100s0140 SapurV1A.0087s0200 SapurV1A.0292s0170 SapurV1A.1535s0050 SapurV1A.0317s0180 SapurV1A.0232s0130 SapurV1A.0211s0110 SapurV1A.1258s0100
SapurV1A.0360s0180 SapurV1A.1958s0020 SapurV1A.0133s0390 SapurV1A.0447s0020 SapurV1A.0029s0030 SapurV1A.1549s0050 SapurV1A.1211s0090 SapurV1A.0084s0550 SapurV1A.4585s0020 SapurV1A.0153s0360 SapurV1A.2753s0010 SapurV1A.1828s0030 SapurV1A.0961s0150 SapurV1A.0004s1270 SapurV1A.2447s0010 SapurV1A.0155s0180 SapurV1A.0736s0130 SapurV1A.4774s0010 SapurV1A.0403s0300 SapurV1A.0650s0050 SapurV1A.0857s0230 SapurV1A.0207s0210 SapurV1A.2025s0010 SapurV1A.0008s0920 SapurV1A.0148s0090
SapurV1A.2719s0010 SapurV1A.0015s0280 SapurV1A.0079s0150 SapurV1A.5371s0010 SapurV1A.0064s0210 SapurV1A.0498s0270 SapurV1A.0716s0010 SapurV1A.0081s0110 SapurV1A.1384s0010 SapurV1A.0171s0090 SapurV1A.0188s0070 SapurV1A.0918s0090 SapurV1A.0431s0030 SapurV1A.0899s0060 SapurV1A.0204s0260 SapurV1A.2601s0020 SapurV1A.0243s0210 SapurV1A.0034s0090 SapurV1A.2393s0010 SapurV1A.0023s0870 SapurV1A.0580s0160 SapurV1A.0594s0140 SapurV1A.0099s0400 SapurV1A.0173s0230 SapurV1A.0215s0210
SapurV1A.1786s0040 SapurV1A.0002s0180 SapurV1A.0888s0100 SapurV1A.0535s0040 SapurV1A.4072s0010 SapurV1A.1895s0010 SapurV1A.0186s0020 SapurV1A.0301s0050 SapurV1A.0358s0030 SapurV1A.0011s0430 SapurV1A.0010s1060 SapurV1A.0093s0540 SapurV1A.0728s0240 SapurV1A.0095s0100 SapurV1A.1058s0060 SapurV1A.0067s0550 SapurV1A.0949s0030 SapurV1A.0268s0140 SapurV1A.0084s0170 SapurV1A.0176s0420 SapurV1A.0887s0060 SapurV1A.0124s0350 SapurV1A.0449s0290 SapurV1A.0210s0060 SapurV1A.0027s0920
SapurV1A.0058s0260 SapurV1A.0088s0110 SapurV1A.0192s0380 SapurV1A.0645s0030 SapurV1A.2516s0040 SapurV1A.1624s0020 SapurV1A.1138s0070 SapurV1A.1422s0020 SapurV1A.0635s0100 SapurV1A.1428s0070 SapurV1A.0117s0270 SapurV1A.3936s0010 SapurV1A.0673s0140 SapurV1A.0699s0230 SapurV1A.0514s0170 SapurV1A.2114s0010 SapurV1A.2044s0040 SapurV1A.5406s0010 SapurV1A.0340s0080 SapurV1A.1736s0050 SapurV1A.2228s0030 SapurV1A.0468s0220 SapurV1A.1094s0010 SapurV1A.1324s0060 SapurV1A.0455s0050
SapurV1A.0670s0020 SapurV1A.1723s0030 SapurV1A.0391s0010 SapurV1A.0315s0130 SapurV1A.0794s0140 SapurV1A.0666s0120 SapurV1A.1107s0050 SapurV1A.0107s0410 SapurV1A.0067s0300 SapurV1A.0083s0490 SapurV1A.0211s0260 SapurV1A.0720s0030 SapurV1A.0602s0170 SapurV1A.1433s0010 SapurV1A.3577s0020 SapurV1A.0019s0160 SapurV1A.0186s0450 SapurV1A.0123s0340 SapurV1A.0976s0070 SapurV1A.0393s0240 SapurV1A.0710s0100 SapurV1A.0079s0030 SapurV1A.0096s0370 SapurV1A.0079s0340 SapurV1A.0430s0200
SapurV1A.0008s0540 SapurV1A.0909s0100 SapurV1A.0763s0020 SapurV1A.6276s0030 SapurV1A.0096s0300 SapurV1A.2855s0010 SapurV1A.0218s0130 SapurV1A.0079s0120 SapurV1A.1289s0030 SapurV1A.0991s0050 SapurV1A.0132s0130 SapurV1A.0249s0180 SapurV1A.0200s0420 SapurV1A.0500s0160 SapurV1A.0063s0200 SapurV1A.0921s0120 SapurV1A.2906s0010 SapurV1A.0139s0490 SapurV1A.5146s0010 SapurV1A.0131s0440 SapurV1A.0176s0410 SapurV1A.0172s0340 SapurV1A.0723s0070 SapurV1A.0422s0240 SapurV1A.0998s0030
SapurV1A.0350s0190 SapurV1A.2954s0020 SapurV1A.0328s0010 SapurV1A.0137s0070 SapurV1A.0382s0290 SapurV1A.0223s0140 SapurV1A.3508s0010 SapurV1A.2552s0010 SapurV1A.0236s0230 SapurV1A.0376s0030 SapurV1A.0200s0330 SapurV1A.0223s0150 SapurV1A.0514s0080 SapurV1A.0180s0240 SapurV1A.0633s0050 SapurV1A.0001s2710 SapurV1A.0397s0010 SapurV1A.0330s0250 SapurV1A.0003s0150 SapurV1A.0110s0370 SapurV1A.0179s0110 SapurV1A.1965s0030 SapurV1A.0470s0050 SapurV1A.0181s0290 SapurV1A.0577s0170
SapurV1A.0383s0060 SapurV1A.1968s0070 SapurV1A.0570s0010 SapurV1A.0571s0130 SapurV1A.0863s0070 SapurV1A.0112s0240 SapurV1A.0915s0060 SapurV1A.0023s0270 SapurV1A.1899s0060 SapurV1A.0023s0070 SapurV1A.0036s0360 SapurV1A.0032s0170 SapurV1A.3292s0010 SapurV1A.3243s0010 SapurV1A.0655s0020 SapurV1A.0441s0210 SapurV1A.0058s0170 SapurV1A.0069s0290 SapurV1A.0612s0180 SapurV1A.0037s0510 SapurV1A.0495s0020 SapurV1A.0064s0220 SapurV1A.0172s0330 SapurV1A.1510s0010 SapurV1A.0263s0040
SapurV1A.0815s0080 SapurV1A.0019s0070 SapurV1A.0672s0050 SapurV1A.0134s0030 SapurV1A.0484s0100 SapurV1A.0804s0060 SapurV1A.0262s0290 SapurV1A.0522s0120 SapurV1A.1483s0040 SapurV1A.0544s0070 SapurV1A.0051s0310 SapurV1A.0453s0010 SapurV1A.0851s0050 SapurV1A.5170s0010 SapurV1A.0015s0590 SapurV1A.8200s0010 SapurV1A.0953s0060 SapurV1A.0077s0490 SapurV1A.3081s0020 SapurV1A.0710s0090 SapurV1A.0230s0220 SapurV1A.0034s0260 SapurV1A.0202s0340 SapurV1A.0038s0090 SapurV1A.2642s0020
SapurV1A.0354s0350 SapurV1A.0201s0030 SapurV1A.0757s0110 SapurV1A.0052s0350 SapurV1A.1811s0010 SapurV1A.0186s0110 SapurV1A.0618s0050 SapurV1A.0288s0130 SapurV1A.0058s0040 SapurV1A.0195s0260 SapurV1A.0024s0880 SapurV1A.1005s0090 SapurV1A.0016s0420 SapurV1A.0439s0250 SapurV1A.0071s0330 SapurV1A.0484s0250 SapurV1A.1253s0160 SapurV1A.0531s0190 SapurV1A.0881s0080 SapurV1A.0075s0130 SapurV1A.1264s0060 SapurV1A.0500s0060 SapurV1A.3584s0010 SapurV1A.1636s0010 SapurV1A.0177s0310
SapurV1A.1469s0030 SapurV1A.3484s0010 SapurV1A.0603s0030 SapurV1A.0135s0110 SapurV1A.1622s0030 SapurV1A.0269s0220 SapurV1A.1190s0020 SapurV1A.0128s0060 SapurV1A.0107s0370 SapurV1A.0858s0130 SapurV1A.0017s0160 SapurV1A.5409s0010 SapurV1A.1253s0020 SapurV1A.0101s0260 SapurV1A.0401s0080 SapurV1A.0643s0120 SapurV1A.0627s0080 SapurV1A.0136s0130 SapurV1A.1104s0030 SapurV1A.0393s0120 SapurV1A.0431s0070 SapurV1A.0876s0060 SapurV1A.0169s0050 SapurV1A.0057s0140 SapurV1A.0840s0070
SapurV1A.1623s0100 SapurV1A.0547s0050 SapurV1A.1124s0120 SapurV1A.0561s0180 SapurV1A.0574s0230 SapurV1A.1415s0020 SapurV1A.1522s0030 SapurV1A.0574s0220 SapurV1A.0255s0240 SapurV1A.0124s0170 SapurV1A.0468s0210 SapurV1A.1296s0040 SapurV1A.2320s0010 SapurV1A.4312s0010 SapurV1A.5752s0020 SapurV1A.1107s0030 SapurV1A.1948s0010 SapurV1A.0048s0190 SapurV1A.0035s0920 SapurV1A.0421s0100 SapurV1A.0017s1060 SapurV1A.1192s0010 SapurV1A.0365s0020 SapurV1A.1195s0010 SapurV1A.0002s1220
SapurV1A.0045s0730 SapurV1A.2483s0010 SapurV1A.0198s0370 SapurV1A.0072s0650 SapurV1A.0399s0220 SapurV1A.0490s0200 SapurV1A.2581s0010 SapurV1A.2569s0010 SapurV1A.0009s0570 SapurV1A.0052s0250 SapurV1A.0011s0090 SapurV1A.0127s0110 SapurV1A.0293s0020 SapurV1A.0068s0330 SapurV1A.0007s1240 SapurV1A.0090s0310 SapurV1A.0033s0670 SapurV1A.0305s0010 SapurV1A.0313s0120 SapurV1A.0113s0430 SapurV1A.0059s0650 SapurV1A.0532s0180 SapurV1A.1098s0140 SapurV1A.0114s0580 SapurV1A.0098s0070
SapurV1A.0337s0100 SapurV1A.0502s0200 SapurV1A.1450s0090 SapurV1A.0304s0130 SapurV1A.0070s0040 SapurV1A.0115s0200 SapurV1A.5739s0010 SapurV1A.0312s0230 SapurV1A.0424s0280 SapurV1A.0507s0050 SapurV1A.2434s0020 SapurV1A.0016s0400 SapurV1A.0149s0050 SapurV1A.0584s0100 SapurV1A.1426s0030 SapurV1A.0040s0130 SapurV1A.0017s1100 SapurV1A.0838s0120 SapurV1A.0367s0250 SapurV1A.0390s0270 SapurV1A.0014s1060 SapurV1A.3778s0020 SapurV1A.1567s0010 SapurV1A.0430s0290 SapurV1A.0452s0200
SapurV1A.2319s0010 SapurV1A.0332s0160 SapurV1A.0043s0960 SapurV1A.3542s0010 SapurV1A.1048s0080 SapurV1A.0233s0360 SapurV1A.0056s0150 SapurV1A.1761s0070 SapurV1A.2931s0010 SapurV1A.0543s0210 SapurV1A.4441s0010 SapurV1A.1132s0050 SapurV1A.0191s0300 SapurV1A.0316s0100 SapurV1A.0643s0210 SapurV1A.0170s0130 SapurV1A.2926s0010 SapurV1A.0001s0780 SapurV1A.0773s0100 SapurV1A.0125s0570 SapurV1A.0119s0040 SapurV1A.0079s0250 SapurV1A.0301s0160 SapurV1A.0030s0420 SapurV1A.1104s0010
SapurV1A.2277s0010 SapurV1A.1118s0130 SapurV1A.0051s0710 SapurV1A.0523s0090 SapurV1A.0187s0370 SapurV1A.0206s0090 SapurV1A.0049s0160 SapurV1A.0398s0020 SapurV1A.0527s0150 SapurV1A.0123s0350 SapurV1A.0828s0100 SapurV1A.0121s0110 SapurV1A.2044s0010 SapurV1A.2332s0030 SapurV1A.0490s0020 SapurV1A.0080s0540 SapurV1A.0372s0170 SapurV1A.3401s0020 SapurV1A.0008s0260 SapurV1A.3023s0010 SapurV1A.0031s0450 SapurV1A.0330s0150 SapurV1A.0144s0230 SapurV1A.4947s0010 SapurV1A.0367s0320
SapurV1A.0533s0200 SapurV1A.1900s0040 SapurV1A.0001s1550 SapurV1A.0275s0060 SapurV1A.0035s0290 SapurV1A.0635s0130 SapurV1A.0369s0190 SapurV1A.1018s0020 SapurV1A.0084s0470 SapurV1A.0001s1010 SapurV1A.0203s0260 SapurV1A.2295s0020 SapurV1A.0250s0060 SapurV1A.1458s0090 SapurV1A.0559s0320 SapurV1A.0029s0020 SapurV1A.0083s0060 SapurV1A.4335s0010 SapurV1A.6406s0010 SapurV1A.0027s0690 SapurV1A.5694s0010 SapurV1A.0394s0260 SapurV1A.0398s0090 SapurV1A.5271s0010 SapurV1A.3871s0010
SapurV1A.0747s0150 SapurV1A.0010s0860 SapurV1A.0095s0580 SapurV1A.0001s0880 SapurV1A.0345s0210 SapurV1A.0110s0390 SapurV1A.0236s0400 SapurV1A.0326s0230 SapurV1A.0002s0100 SapurV1A.0914s0080 SapurV1A.1555s0100 SapurV1A.5147s0010 SapurV1A.1545s0080 SapurV1A.1038s0040 SapurV1A.0200s0050 SapurV1A.0709s0040 SapurV1A.0419s0020 SapurV1A.0256s0040 SapurV1A.0029s0760 SapurV1A.0450s0080 SapurV1A.0550s0230 SapurV1A.0741s0080 SapurV1A.0117s0070 SapurV1A.0251s0050 SapurV1A.0046s0390
SapurV1A.0747s0040 SapurV1A.0121s0120 SapurV1A.0312s0130 SapurV1A.0017s0760 SapurV1A.0379s0330 SapurV1A.1196s0110 SapurV1A.0137s0180 SapurV1A.0744s0070 SapurV1A.0066s0220 SapurV1A.0310s0010 SapurV1A.0179s0070 SapurV1A.0544s0080 SapurV1A.2986s0010 SapurV1A.0213s0250 SapurV1A.2268s0060 SapurV1A.0128s0130 SapurV1A.5961s0010 SapurV1A.1446s0050 SapurV1A.0063s0130 SapurV1A.0544s0220 SapurV1A.0196s0330 SapurV1A.0001s1610 SapurV1A.0816s0100 SapurV1A.0033s0070 SapurV1A.0316s0180
SapurV1A.0386s0130 SapurV1A.2389s0030 SapurV1A.0371s0410 SapurV1A.0255s0080 SapurV1A.0391s0290 SapurV1A.0123s0160 SapurV1A.6841s0010 SapurV1A.0553s0010 SapurV1A.0735s0010 SapurV1A.0684s0020 SapurV1A.1412s0120 SapurV1A.0231s0070 SapurV1A.0037s0480 SapurV1A.0132s0100 SapurV1A.0006s0560 SapurV1A.0570s0050 SapurV1A.0024s0290 SapurV1A.0268s0280 SapurV1A.1465s0030 SapurV1A.0133s0320 SapurV1A.0035s0420 SapurV1A.0049s0090 SapurV1A.0153s0450

Regulon: SapurV1A.2094s0030 targets
